Coenzyme A biosynthesis in Polaromonas vacuolata

Class: Cofactor biosynthesis. Proteins placed by automatic annotation (unreviewed entries).

Sub-pathway: CoA from (R)-pantothenate
Step 1 of 5: pantothenate kinase (EC 2.7.1.33). Genes: coaX (HC248_00388, A0A6H2H5J7)
  (R)-pantothenate + ATP = (R)-4'-phosphopantothenate + ADP + H(+) [RHEA:16373]
Step 3 of 5: phosphopantothenoylcysteine decarboxylase (EC 4.1.1.36); phosphopantothenate--cysteine ligase (CTP) (EC 6.3.2.5). Genes: coaBC (HC248_02034, A0A6H2HAV0)
  N-[(R)-4-phosphopantothenoyl]-L-cysteine + H(+) = (R)-4'-phosphopantetheine + CO2 [RHEA:16793]
  (R)-4'-phosphopantothenate + L-cysteine + CTP = N-[(R)-4-phosphopantothenoyl]-L-cysteine + CMP + diphosphate + H(+) [RHEA:19397]
Step 4 of 5: pantetheine-phosphate adenylyltransferase (EC 2.7.7.3). Genes: coaD (HC248_02729, A0A6H2HC00)
  (R)-4'-phosphopantetheine + ATP + H(+) = 3'-dephospho-CoA + diphosphate [RHEA:19801]
Step 5 of 5: dephospho-CoA kinase (EC 2.7.1.24). Genes: coaE_1 (HC248_00529, A0A6H2H5V1)
  3'-dephospho-CoA + ATP = ADP + CoA + H(+) [RHEA:18245]
